A KEGG organism pathway
Organism: Niabella ginsenosidivorans (Prokaryotes > Bacteria > Bacteroidota > Niabella)
Derived from the reference map by orthology, which does not show that the pathway is active here.

[Reaction sequence 1]
1) Acetyl-[acyl-carrier protein] + Malonyl-[acyl-carrier protein] => Acetoacetyl-[acp]. Acetyl-[acyl-carrier protein] + Malonyl-[acyl-carrier protein] <=> Acetoacetyl-[acp] + CO2 + Acyl-carrier protein (R04355, EC 2.3.1.179, 2.3.1.41). Catalysed by 3-oxoacyl-[acyl-carrier-protein] synthase I: A8C56_19620, A8C56_19650, A8C56_19680, A8C56_23350; 3-oxoacyl-[acyl-carrier-protein] synthase II: A8C56_00440, A8C56_20085.
2) Acetoacetyl-[acp] <=> (3R)-3-Hydroxybutanoyl-[acyl-carrier protein]. (3R)-3-Hydroxybutanoyl-[acyl-carrier protein] + NADP+ <=> Acetoacetyl-[acp] + NADPH + H+ (R04533, EC 1.1.1.100). Catalysed by 3-oxoacyl-[acyl-carrier protein] reductase: A8C56_00300, A8C56_00555, A8C56_19505, A8C56_06505, A8C56_21085.
3) (3R)-3-Hydroxybutanoyl-[acyl-carrier protein] <=> But-2-enoyl-[acyl-carrier protein]. (3R)-3-Hydroxybutanoyl-[acyl-carrier protein] <=> But-2-enoyl-[acyl-carrier protein] + H2O (R04428, EC 4.2.1.59). Catalysed by 3-hydroxyacyl-[acyl-carrier-protein] dehydratase: A8C56_19595; UDP-3-O-[3-hydroxymyristoyl] N-acetylglucosamine deacetylase / 3-hydroxyacyl-[acyl-carrier-protein] dehydratase: A8C56_01310.
4) But-2-enoyl-[acyl-carrier protein] <=> Butyryl-[acp]. Butyryl-[acp] + NAD+ <=> But-2-enoyl-[acyl-carrier protein] + NADH + H+ (R04429, EC 1.3.1.9). Catalysed by enoyl-[acyl-carrier protein] reductase I: A8C56_09205; enoyl-[acyl-carrier protein] reductase II: A8C56_16375. Alternatively: Butyryl-[acp] + NADP+ <=> But-2-enoyl-[acyl-carrier protein] + NADPH + H+ (R04430, EC 1.3.1.10). Catalysed by enoyl-[acyl-carrier protein] reductase I: A8C56_09205.
5) Butyryl-[acp] + Malonyl-[acyl-carrier protein] => 3-Oxohexanoyl-[acp]. Butyryl-[acp] + Malonyl-[acyl-carrier protein] <=> 3-Oxohexanoyl-[acp] + CO2 + Acyl-carrier protein (R04952, EC 2.3.1.179, 2.3.1.41). Catalysed by 3-oxoacyl-[acyl-carrier-protein] synthase I: A8C56_19620, A8C56_19650, A8C56_19680, A8C56_23350; 3-oxoacyl-[acyl-carrier-protein] synthase II: A8C56_00440, A8C56_20085.
6) 3-Oxohexanoyl-[acp] <=> (3R)-3-Hydroxyhexanoyl-[acyl-carrier protein]. (3R)-3-Hydroxyhexanoyl-[acyl-carrier protein] + NADP+ <=> 3-Oxohexanoyl-[acp] + NADPH + H+ (R04953, EC 1.1.1.100). Catalysed by 3-oxoacyl-[acyl-carrier protein] reductase: A8C56_00300, A8C56_00555, A8C56_19505, A8C56_06505, A8C56_21085.
7) (3R)-3-Hydroxyhexanoyl-[acyl-carrier protein] <=> trans-Hex-2-enoyl-[acp]. (3R)-3-Hydroxyhexanoyl-[acyl-carrier protein] <=> trans-Hex-2-enoyl-[acp] + H2O (R04954, EC 4.2.1.59). Catalysed by 3-hydroxyacyl-[acyl-carrier-protein] dehydratase: A8C56_19595; UDP-3-O-[3-hydroxymyristoyl] N-acetylglucosamine deacetylase / 3-hydroxyacyl-[acyl-carrier-protein] dehydratase: A8C56_01310.
8) trans-Hex-2-enoyl-[acp] <=> Hexanoyl-[acp]. Hexanoyl-[acp] + NAD+ <=> trans-Hex-2-enoyl-[acp] + NADH + H+ (R04955, EC 1.3.1.9). Catalysed by enoyl-[acyl-carrier protein] reductase I: A8C56_09205; enoyl-[acyl-carrier protein] reductase II: A8C56_16375. Alternatively: Hexanoyl-[acp] + NADP+ <=> trans-Hex-2-enoyl-[acp] + NADPH + H+ (R04956, EC 1.3.1.10). Catalysed by enoyl-[acyl-carrier protein] reductase I: A8C56_09205.
9) Hexanoyl-[acp] + Malonyl-[acyl-carrier protein] => 3-Oxooctanoyl-[acp]. Hexanoyl-[acp] + Malonyl-[acyl-carrier protein] <=> 3-Oxooctanoyl-[acp] + CO2 + Acyl-carrier protein (R04957, EC 2.3.1.179, 2.3.1.41). Catalysed by 3-oxoacyl-[acyl-carrier-protein] synthase I: A8C56_19620, A8C56_19650, A8C56_19680, A8C56_23350; 3-oxoacyl-[acyl-carrier-protein] synthase II: A8C56_00440, A8C56_20085.
10) 3-Oxooctanoyl-[acp] <=> (3R)-3-Hydroxyoctanoyl-[acyl-carrier protein]. (3R)-3-Hydroxyoctanoyl-[acyl-carrier protein] + NADP+ <=> 3-Oxooctanoyl-[acp] + NADPH + H+ (R04536, EC 1.1.1.100). Catalysed by 3-oxoacyl-[acyl-carrier protein] reductase: A8C56_00300, A8C56_00555, A8C56_19505, A8C56_06505, A8C56_21085.
11) (3R)-3-Hydroxyoctanoyl-[acyl-carrier protein] <=> trans-Oct-2-enoyl-[acp]. (3R)-3-Hydroxyoctanoyl-[acyl-carrier protein] <=> trans-Oct-2-enoyl-[acp] + H2O (R04537, EC 4.2.1.59). Catalysed by 3-hydroxyacyl-[acyl-carrier-protein] dehydratase: A8C56_19595; UDP-3-O-[3-hydroxymyristoyl] N-acetylglucosamine deacetylase / 3-hydroxyacyl-[acyl-carrier-protein] dehydratase: A8C56_01310.
12) trans-Oct-2-enoyl-[acp] <=> Octanoyl-[acp]. Octanoyl-[acp] + NAD+ <=> trans-Oct-2-enoyl-[acp] + NADH + H+ (R04958, EC 1.3.1.9). Catalysed by enoyl-[acyl-carrier protein] reductase I: A8C56_09205; enoyl-[acyl-carrier protein] reductase II: A8C56_16375. Alternatively: Octanoyl-[acp] + NADP+ <=> trans-Oct-2-enoyl-[acp] + NADPH + H+ (R04959, EC 1.3.1.10). Catalysed by enoyl-[acyl-carrier protein] reductase I: A8C56_09205.
13) Octanoyl-[acp] + Malonyl-[acyl-carrier protein] => 3-Oxodecanoyl-[acp]. Octanoyl-[acp] + Malonyl-[acyl-carrier protein] <=> 3-Oxodecanoyl-[acp] + CO2 + Acyl-carrier protein (R04960, EC 2.3.1.179, 2.3.1.41). Catalysed by 3-oxoacyl-[acyl-carrier-protein] synthase I: A8C56_19620, A8C56_19650, A8C56_19680, A8C56_23350; 3-oxoacyl-[acyl-carrier-protein] synthase II: A8C56_00440, A8C56_20085.
14) 3-Oxodecanoyl-[acp] <=> (3R)-3-Hydroxydecanoyl-[acyl-carrier protein]. (3R)-3-Hydroxydecanoyl-[acyl-carrier protein] + NADP+ <=> 3-Oxodecanoyl-[acp] + NADPH (R04534, EC 1.1.1.100). Catalysed by 3-oxoacyl-[acyl-carrier protein] reductase: A8C56_00300, A8C56_00555, A8C56_19505, A8C56_06505, A8C56_21085.
15) (3R)-3-Hydroxydecanoyl-[acyl-carrier protein] <=> trans-Dec-2-enoyl-[acp]. (3R)-3-Hydroxydecanoyl-[acyl-carrier protein] <=> trans-Dec-2-enoyl-[acp] + H2O (R04535, EC 4.2.1.59). Catalysed by 3-hydroxyacyl-[acyl-carrier-protein] dehydratase: A8C56_19595; UDP-3-O-[3-hydroxymyristoyl] N-acetylglucosamine deacetylase / 3-hydroxyacyl-[acyl-carrier-protein] dehydratase: A8C56_01310.
16) trans-Dec-2-enoyl-[acp] <=> Decanoyl-[acp]. Decanoyl-[acp] + NAD+ <=> trans-Dec-2-enoyl-[acp] + NADH + H+ (R04961, EC 1.3.1.9). Catalysed by enoyl-[acyl-carrier protein] reductase I: A8C56_09205; enoyl-[acyl-carrier protein] reductase II: A8C56_16375. Alternatively: Decanoyl-[acp] + NADP+ <=> trans-Dec-2-enoyl-[acp] + NADPH + H+ (R04962, EC 1.3.1.10). Catalysed by enoyl-[acyl-carrier protein] reductase I: A8C56_09205.
17) Decanoyl-[acp] + Malonyl-[acyl-carrier protein] => 3-Oxododecanoyl-[acp]. Decanoyl-[acp] + Malonyl-[acyl-carrier protein] <=> 3-Oxododecanoyl-[acp] + CO2 + Acyl-carrier protein (R04963, EC 2.3.1.179, 2.3.1.41). Catalysed by 3-oxoacyl-[acyl-carrier-protein] synthase I: A8C56_19620, A8C56_19650, A8C56_19680, A8C56_23350; 3-oxoacyl-[acyl-carrier-protein] synthase II: A8C56_00440, A8C56_20085.
18) 3-Oxododecanoyl-[acp] <=> (3R)-3-Hydroxydodecanoyl-[acyl-carrier protein]. (3R)-3-Hydroxydodecanoyl-[acyl-carrier protein] + NADP+ <=> 3-Oxododecanoyl-[acp] + NADPH + H+ (R04964, EC 1.1.1.100). Catalysed by 3-oxoacyl-[acyl-carrier protein] reductase: A8C56_00300, A8C56_00555, A8C56_19505, A8C56_06505, A8C56_21085.
19) (3R)-3-Hydroxydodecanoyl-[acyl-carrier protein] <=> trans-Dodec-2-enoyl-[acp]. (3R)-3-Hydroxydodecanoyl-[acyl-carrier protein] <=> trans-Dodec-2-enoyl-[acp] + H2O (R04965, EC 4.2.1.59). Catalysed by 3-hydroxyacyl-[acyl-carrier-protein] dehydratase: A8C56_19595; UDP-3-O-[3-hydroxymyristoyl] N-acetylglucosamine deacetylase / 3-hydroxyacyl-[acyl-carrier-protein] dehydratase: A8C56_01310.
20) trans-Dodec-2-enoyl-[acp] <=> Dodecanoyl-[acyl-carrier protein]. Dodecanoyl-[acyl-carrier protein] + NAD+ <=> trans-Dodec-2-enoyl-[acp] + NADH + H+ (R04724, EC 1.3.1.9). Catalysed by enoyl-[acyl-carrier protein] reductase I: A8C56_09205; enoyl-[acyl-carrier protein] reductase II: A8C56_16375. Alternatively: Dodecanoyl-[acyl-carrier protein] + NADP+ <=> trans-Dodec-2-enoyl-[acp] + NADPH + H+ (R04725, EC 1.3.1.10). Catalysed by enoyl-[acyl-carrier protein] reductase I: A8C56_09205.
21) Dodecanoyl-[acyl-carrier protein] + Malonyl-[acyl-carrier protein] => 3-Oxotetradecanoyl-[acp]. Dodecanoyl-[acyl-carrier protein] + Malonyl-[acyl-carrier protein] <=> 3-Oxotetradecanoyl-[acp] + CO2 + Acyl-carrier protein (R04726, EC 2.3.1.179, 2.3.1.41). Catalysed by 3-oxoacyl-[acyl-carrier-protein] synthase I: A8C56_19620, A8C56_19650, A8C56_19680, A8C56_23350; 3-oxoacyl-[acyl-carrier-protein] synthase II: A8C56_00440, A8C56_20085.
22) 3-Oxotetradecanoyl-[acp] <=> (3R)-3-Hydroxytetradecanoyl-[acyl-carrier protein]. (3R)-3-Hydroxytetradecanoyl-[acyl-carrier protein] + NADP+ <=> 3-Oxotetradecanoyl-[acp] + NADPH + H+ (R04566, EC 1.1.1.100). Catalysed by 3-oxoacyl-[acyl-carrier protein] reductase: A8C56_00300, A8C56_00555, A8C56_19505, A8C56_06505, A8C56_21085.
23) (3R)-3-Hydroxytetradecanoyl-[acyl-carrier protein] <=> trans-Tetradec-2-enoyl-[acp]. (3R)-3-Hydroxytetradecanoyl-[acyl-carrier protein] <=> trans-Tetradec-2-enoyl-[acp] + H2O (R04568, EC 4.2.1.59). Catalysed by 3-hydroxyacyl-[acyl-carrier-protein] dehydratase: A8C56_19595; UDP-3-O-[3-hydroxymyristoyl] N-acetylglucosamine deacetylase / 3-hydroxyacyl-[acyl-carrier-protein] dehydratase: A8C56_01310.
24) trans-Tetradec-2-enoyl-[acp] <=> Tetradecanoyl-[acp]. Tetradecanoyl-[acp] + NAD+ <=> trans-Tetradec-2-enoyl-[acp] + NADH + H+ (R04966, EC 1.3.1.9). Catalysed by enoyl-[acyl-carrier protein] reductase I: A8C56_09205; enoyl-[acyl-carrier protein] reductase II: A8C56_16375. Alternatively: Tetradecanoyl-[acp] + NADP+ <=> trans-Tetradec-2-enoyl-[acp] + NADPH + H+ (R04967, EC 1.3.1.10). Catalysed by enoyl-[acyl-carrier protein] reductase I: A8C56_09205.
25) Tetradecanoyl-[acp] + Malonyl-[acyl-carrier protein] => 3-Oxohexadecanoyl-[acp]. Tetradecanoyl-[acp] + Malonyl-[acyl-carrier protein] <=> 3-Oxohexadecanoyl-[acp] + CO2 + Acyl-carrier protein (R04968, EC 2.3.1.179, 2.3.1.41). Catalysed by 3-oxoacyl-[acyl-carrier-protein] synthase I: A8C56_19620, A8C56_19650, A8C56_19680, A8C56_23350; 3-oxoacyl-[acyl-carrier-protein] synthase II: A8C56_00440, A8C56_20085.
26) 3-Oxohexadecanoyl-[acp] <=> (3R)-3-Hydroxypalmitoyl-[acyl-carrier protein]. (3R)-3-Hydroxypalmitoyl-[acyl-carrier protein] + NADP+ <=> 3-Oxohexadecanoyl-[acp] + NADPH + H+ (R04543, EC 1.1.1.100). Catalysed by 3-oxoacyl-[acyl-carrier protein] reductase: A8C56_00300, A8C56_00555, A8C56_19505, A8C56_06505, A8C56_21085.
27) (3R)-3-Hydroxypalmitoyl-[acyl-carrier protein] <=> trans-Hexadec-2-enoyl-[acp]. (3R)-3-Hydroxypalmitoyl-[acyl-carrier protein] <=> trans-Hexadec-2-enoyl-[acp] + H2O (R04544, EC 4.2.1.59). Catalysed by 3-hydroxyacyl-[acyl-carrier-protein] dehydratase: A8C56_19595; UDP-3-O-[3-hydroxymyristoyl] N-acetylglucosamine deacetylase / 3-hydroxyacyl-[acyl-carrier-protein] dehydratase: A8C56_01310.
28) trans-Hexadec-2-enoyl-[acp] <=> Hexadecanoyl-[acp]. Hexadecanoyl-[acp] + NAD+ <=> trans-Hexadec-2-enoyl-[acp] + NADH + H+ (R04969, EC 1.3.1.9). Catalysed by enoyl-[acyl-carrier protein] reductase I: A8C56_09205; enoyl-[acyl-carrier protein] reductase II: A8C56_16375. Alternatively: Hexadecanoyl-[acp] + NADP+ <=> trans-Hexadec-2-enoyl-[acp] + NADPH + H+ (R04970, EC 1.3.1.10). Catalysed by enoyl-[acyl-carrier protein] reductase I: A8C56_09205.

[Reaction sequence 2 (genes listed for only part of it)]
1) Acetyl-CoA <=> Malonyl-CoA. ATP + Acetyl-CoA + HCO3- <=> ADP + Orthophosphate + Malonyl-CoA (R00742, EC 6.4.1.2). Catalysed by acetyl-CoA carboxylase, biotin carboxylase subunit: A8C56_16230; acetyl-CoA carboxylase carboxyl transferase subunit alpha: A8C56_08055; acetyl-CoA carboxylase carboxyl transferase subunit beta: A8C56_10620; acetyl-CoA carboxylase biotin carboxyl carrier protein: A8C56_16225.
2) Malonyl-CoA => Malonyl-[acyl-carrier protein]. Malonyl-CoA + Acyl-carrier protein <=> CoA + Malonyl-[acyl-carrier protein] (R01626, EC 2.3.1.39). Catalysed by [acyl-carrier-protein] S-malonyltransferase: A8C56_01785.
3) From the substrate of step 1: Acetyl-CoA => Acetyl-[acyl-carrier protein]. Reaction R01624. No gene is listed for this step.
4) Acetyl-[acyl-carrier protein] + Malonyl-[acyl-carrier protein] => Acetoacetyl-[acp]. Reaction R04355 (A8C56_19620, A8C56_19650, A8C56_19680, A8C56_23350, A8C56_00440, A8C56_20085), as in step 1 of reaction sequence 1.
Alternative to steps 3-4: Acetyl-CoA + Malonyl-[acyl-carrier protein] => Acetoacetyl-[acp]. Acetyl-CoA + Malonyl-[acyl-carrier protein] <=> Acetoacetyl-[acp] + CoA + CO2 (R10707, EC 2.3.1.180). Catalysed by 3-oxoacyl-[acyl-carrier-protein] synthase III: A8C56_04470, A8C56_04710, A8C56_19205, A8C56_18450.

[Further reactions]
Hexadecanoic acid => Palmitoyl-CoA. ATP + Hexadecanoic acid + CoA <=> AMP + Palmitoyl-CoA + Diphosphate (R01280, EC 6.2.1.3). Catalysed by long-chain-fatty-acid---CoA ligase: A8C56_17800.
Acyl-[acyl-carrier protein] + Malonyl-[acyl-carrier protein] => 3-Oxoacyl-[acyl-carrier protein]. Acyl-[acyl-carrier protein] + Malonyl-[acyl-carrier protein] <=> 3-Oxoacyl-[acyl-carrier protein] + CO2 + Acyl-carrier protein (R02768, EC 2.3.1.179, 2.3.1.41). Catalysed by 3-oxoacyl-[acyl-carrier-protein] synthase I: A8C56_19620, A8C56_19650, A8C56_19680, A8C56_23350; 3-oxoacyl-[acyl-carrier-protein] synthase II: A8C56_00440, A8C56_20085.
3-Oxoacyl-[acyl-carrier protein] <=> (3R)-3-Hydroxyacyl-[acyl-carrier protein]. (3R)-3-Hydroxyacyl-[acyl-carrier protein] + NADP+ <=> 3-Oxoacyl-[acyl-carrier protein] + NADPH + H+ (R02767, EC 1.1.1.100). Catalysed by 3-oxoacyl-[acyl-carrier protein] reductase: A8C56_00300, A8C56_00555, A8C56_19505, A8C56_06505, A8C56_21085.
(3R)-3-Hydroxyacyl-[acyl-carrier protein] <=> trans-2,3-Dehydroacyl-[acyl-carrier protein]. (3R)-3-Hydroxyacyl-[acyl-carrier protein] <=> trans-2,3-Dehydroacyl-[acyl-carrier protein] + H2O (R10208, EC 4.2.1.59). Catalysed by 3-hydroxyacyl-[acyl-carrier-protein] dehydratase: A8C56_19595; UDP-3-O-[3-hydroxymyristoyl] N-acetylglucosamine deacetylase / 3-hydroxyacyl-[acyl-carrier-protein] dehydratase: A8C56_01310.
trans-2,3-Dehydroacyl-[acyl-carrier protein] <=> Acyl-[acyl-carrier protein]. Acyl-[acyl-carrier protein] + NAD+ <=> trans-2,3-Dehydroacyl-[acyl-carrier protein] + NADH + H+ (R01403, EC 1.3.1.9). Catalysed by enoyl-[acyl-carrier protein] reductase I: A8C56_09205; enoyl-[acyl-carrier protein] reductase II: A8C56_16375.
trans-2,3-Dehydroacyl-[acyl-carrier protein] <=> Acyl-[acyl-carrier protein]. Acyl-[acyl-carrier protein] + NADP+ <=> trans-2,3-Dehydroacyl-[acyl-carrier protein] + NADPH + H+ (R01404, EC 1.3.1.10). Catalysed by enoyl-[acyl-carrier protein] reductase I: A8C56_09205.
Hexadecanoyl-[acp] + Malonyl-[acyl-carrier protein] => 3-Oxostearoyl-[acp]. Hexadecanoyl-[acp] + Malonyl-[acyl-carrier protein] <=> 3-Oxostearoyl-[acp] + Acyl-carrier protein + CO2 (R07762, EC 2.3.1.179, 2.3.1.41). Catalysed by 3-oxoacyl-[acyl-carrier-protein] synthase I: A8C56_19620, A8C56_19650, A8C56_19680, A8C56_23350; 3-oxoacyl-[acyl-carrier-protein] synthase II: A8C56_00440, A8C56_20085.
3-Oxostearoyl-[acp] <=> (3R)-3-Hydroxyoctadecanoyl-[acyl-carrier protein]. 3-Oxostearoyl-[acp] + NADPH + H+ <=> (3R)-3-Hydroxyoctadecanoyl-[acyl-carrier protein] + NADP+ (R07763, EC 1.1.1.100). Catalysed by 3-oxoacyl-[acyl-carrier protein] reductase: A8C56_00300, A8C56_00555, A8C56_19505, A8C56_06505, A8C56_21085.
(3R)-3-Hydroxyoctadecanoyl-[acyl-carrier protein] <=> (2E)-Octadecenoyl-[acp]. (3R)-3-Hydroxyoctadecanoyl-[acyl-carrier protein] <=> (2E)-Octadecenoyl-[acp] + H2O (R07764, EC 2.3.1.-, 4.2.1.-). Catalysed by 3-hydroxyacyl-[acyl-carrier-protein] dehydratase: A8C56_19595.
(2E)-Octadecenoyl-[acp] <=> Octadecanoyl-[acyl-carrier protein]. (2E)-Octadecenoyl-[acp] + NADH + H+ <=> Octadecanoyl-[acyl-carrier protein] + NAD+ (R07765, EC 1.3.1.9). Catalysed by enoyl-[acyl-carrier protein] reductase I: A8C56_09205; enoyl-[acyl-carrier protein] reductase II: A8C56_16375.
Long-chain fatty acid => Long-chain acyl-CoA. ATP + Long-chain fatty acid + CoA <=> AMP + Diphosphate + Long-chain acyl-CoA (R00390, EC 6.2.1.3). Catalysed by long-chain-fatty-acid---CoA ligase: A8C56_17800.

[Other genes on the map]
A8C56_19625: acyl carrier protein [K02078]
A8C56_19675: acyl carrier protein [K02078]
A8C56_20090: acyl carrier protein [K02078]
A8C56_23355: acyl carrier protein [K02078]

This pathway is Fatty acid biosynthesis - Niabella ginsenosidivorans.
KEGG pathway nia00061
Class: Metabolism > Lipid metabolism

[Modules complete in this genome]
beta-Oxidation, acyl-CoA synthesis (M00086)
Fatty acid biosynthesis, initiation (M00082)
Fatty acid biosynthesis, elongation (M00083)
